FMN biosynthesis in Halioglobus maricola

Class: Cofactor biosynthesis. Proteins placed by automatic annotation (unreviewed entries).

Sub-pathway: FMN from riboflavin (ATP route)
Step 1 of 1: riboflavin kinase (EC 2.7.1.26); FAD synthase (EC 2.7.7.2). Genes: EY643_03750 (A0A5P9NIK9)
  riboflavin + ATP = FMN + ADP + H(+) [RHEA:14357]
  FMN + ATP + H(+) = FAD + diphosphate [RHEA:17237]
